beta-Alanine metabolism in Eremothecium sinecaudum
Subsystem of Eremothecium_sinecaudum (Yeast-Species-GEMs, models), a genome-scale metabolic model of Eremothecium sinecaudum. It holds 15 reactions and 9 genes.

reaction | equation | compartment | EC | gene rule | PMID
aldehyde dehydrogenase (acetaldehyde, NADP) | acetaldehyde + H2O + NADP(+) => acetate + 2 H+ + NADPH | cytoplasm | 1.2.1.4 | A0A0X8HR92_9SACH | -
aldehyde dehydrogenase (acetylaldehyde, NAD) | acetaldehyde + H2O + NAD => acetate + 2 H+ + NADH | mitochondrion | 1.2.1.5 | A0A0X8HR92_9SACH | -
aldehyde dehydrogenase (acetylaldehyde, NADP) | acetaldehyde + H2O + NADP(+) => acetate + 2 H+ + NADPH | mitochondrion | 1.2.1.5 | A0A0X8HR92_9SACH | -
aldehyde dehydrogenase (indole-3-acetaldehyde, NAD) | H2O + indol-3-ylacetaldehyde + NAD => 2 H+ + indole-3-acetate + NADH | mitochondrion | 1.2.1.5 | A0A0X8HR92_9SACH | -
aldehyde dehydrogenase (indole-3-acetaldehyde, NADP) | H2O + indol-3-ylacetaldehyde + NADP(+) => 2 H+ + indole-3-acetate + NADPH | cytoplasm | 1.2.1.4 | A0A0X8HR92_9SACH | -
aldehyde dehydrogenase (indole-3-acetaldehyde, NADP) | H2O + indol-3-ylacetaldehyde + NADP(+) => 2 H+ + indole-3-acetate + NADPH | mitochondrion | 1.2.1.5 | A0A0X8HR92_9SACH | -
aldehyde dehydrogenase (phenylacetaldehyde, NAD) | H2O + NAD + phenylacetaldehyde => 2 H+ + NADH + phenylacetic acid | cytoplasm | 1.2.1.3 | A0A0X8HRE3_9SACH | -
Aminobutyraldehyde dehydrogenase | 4-aminobutanal + H2O + NAD => gamma-aminobutyrate + 2 H+ + NADH | mitochondrion | 1.2.1.5 | A0A0X8HR92_9SACH | -
poylamine oxidase | H2O + N(1)-acetylspermine + oxygen => 3-aminopropanal + hydrogen peroxide + N(1)-acetylspermidine | cytoplasm | 1.5.3.17 | A0A109UW54_9SACH | -
aldehyde dehydrogenase (3-aminopropanal, NAD) | 3-aminopropanal + H2O + NAD => beta-alanine + 2 H+ + NADH | cytoplasm | 1.2.1.3 | A0A0X8HRE3_9SACH | -
pantothenate synthase | (R)-pantoate + ATP + beta-alanine => (R)-pantothenate + AMP + diphosphate + H+ | cytoplasm | 6.3.2.1 | A0A109UXV8_9SACH or A0A0X8HX04_9SACH or A0A0X8HTB5_9SACH or A0A120K2G4_9SACH or A0A109UZH5_9SACH | -
polyamine oxidase | H2O + N(1)-acetylspermidine + oxygen => 3-aminopropanal + hydrogen peroxide + N-acetylputrescine | cytoplasm | 1.5.3.17 | A0A109UW54_9SACH | -
poylamine oxidase | H2O + oxygen + spermine => 3-aminopropanal + hydrogen peroxide + spermidine | cytoplasm | 1.5.3.17 | A0A109UW54_9SACH | -
spermidine synthase | putrescine + S-adenosylmethioninamine => 5'-S-methyl-5'-thioadenosine + H+ + spermidine | cytoplasm | 2.5.1.16 | A0A109UWB7_9SACH | -
acetaldehyde dehydrogenase | acetaldehyde + H2O + NAD => acetate + H+ + NADH | cytoplasm | 1.2.1.3 | A0A0X8HRE3_9SACH or A0A0X8HR92_9SACH | -

Genes: A0A0X8HRE3_9SACH, A0A0X8HR92_9SACH, A0A109UXV8_9SACH, A0A0X8HX04_9SACH, A0A0X8HTB5_9SACH, A0A120K2G4_9SACH, A0A109UZH5_9SACH, A0A109UW54_9SACH, A0A109UWB7_9SACH